Organism: Oropetium thomaeum
Source: MapMan bin assignment (PLAZA 5.0)

Genes assigned to this bin (1):
- Ot_Chr3_g10019

MapMan bin: Vesicle trafficking > post-Golgi trafficking > target membrane fusion > membrane fusion complexes > Qc-type SNARE components > SYP6-group component
Identifier: 22.3.5.1.4.2
Parent bin: Vesicle trafficking > post-Golgi trafficking > target membrane fusion > membrane fusion complexes > Qc-type SNARE components
